A KEGG organism pathway
Organism: Flavobacterium johnsoniae UW101 (Prokaryotes > Bacteria > Bacteroidota > Flavobacterium)
Derived from the reference map by orthology, which does not show that the pathway is active here.

## Genes
Candidate beta-galactosidase (Fjoh_0779): Glycoside hydrolase family 2 [K01190; EC 3.2.1.23]
Candidate beta-galactosidase (Fjoh_2038): Glycoside hydrolase family 2 [K01190; EC 3.2.1.23]
Candidate beta-glycosidase (Fjoh_3111): Glycoside hydrolase family 2 [K01190; EC 3.2.1.23]
Candidate beta-galactosidase (Fjoh_3118): Glycoside hydrolase family 2 [K01190; EC 3.2.1.23]
Candidate beta-galactosidase (Fjoh_3378): Glycoside hydrolase family 2 [K01190; EC 3.2.1.23]
Candidate beta-galactosidase (Fjoh_4074): Glycoside hydrolase family 2 [K01190; EC 3.2.1.23]
Candidate beta-glycosidase (Fjoh_4075): Glycoside hydrolase family 2 [K01190; EC 3.2.1.23]
Candidate Beta-galactosidase (Fjoh_4102): Glycoside hydrolase family 2 [K01190; EC 3.2.1.23]
Candidate beta-glycosidase (Fjoh_4197): Glycoside hydrolase family 2 [K01190; EC 3.2.1.23]
Candidate beta-N-acetylglucosaminidase (Fjoh_0674): Glycoside hydrolase family 20 [K12373; EC 3.2.1.52]
Candidate beta-N-acetylglucosaminidase (Fjoh_2039): Glycoside hydrolase family 20 [K12373; EC 3.2.1.52]
Fjoh_4556: Beta-N-acetylglucosaminidase-like protein; Glycoside hydrolase family 20 [K12373; EC 3.2.1.52]
Candidate beta-N-acetylglucosaminidase (Fjoh_4808): Glycoside hydrolase family 20 [K12373; EC 3.2.1.52]
Candidate beta-mannosidase (Fjoh_2713): Glycoside hydrolase family 2 [K01192; EC 3.2.1.25]
Candidate alpha-L-fucosidases (Fjoh_2028): Glycoside hydrolase family 29 [K01206; EC 3.2.1.51]
alpha-L-fucosidase-like protein (Fjoh_2040): Glycoside hydrolase family 29 [K01206; EC 3.2.1.51]
Candidate alpha-L-fucosidase (Fjoh_0772): Glycoside hydrolase family 95 [K15923; EC 3.2.1.51]
Candidate alpha-L-fucosidase (Fjoh_3112): Glycoside hydrolase family 95 [K15923; EC 3.2.1.51]
Candidate alpha-L-fucosidase (Fjoh_4083): Glycoside hydrolase family 95 [K15923; EC 3.2.1.51]
Fjoh_2037: asparaginase [K01444; EC 3.5.1.26]
Candidate beta-glycosidase (Fjoh_1562): Glycoside hydrolase family 30 [K01201; EC 3.2.1.45]
Candidate beta-glycosidase (Fjoh_1563): Glycoside hydrolase family 30 [K01201; EC 3.2.1.45]
Candidate beta-glycosidase (Fjoh_1566): Glycoside hydrolase family 30 [K01201; EC 3.2.1.45]
Candidate beta-glycosidase (Fjoh_1905): glycoside hydrolase family 5 [K01201; EC 3.2.1.45]

Name of this pathway: Other glycan degradation - Flavobacterium johnsoniae UW101
KEGG pathway fjo00511
Class: Metabolism > Glycan biosynthesis and metabolism
